Pathway: Carbapenem biosynthesis - Granulicatella elegans
KEGG pathway geg00332
Organism: Granulicatella elegans (Prokaryotes > Bacteria > Bacilli > Granulicatella)
Derived from the reference map by orthology, which does not show that the pathway is active here.
Class: Metabolism > Biosynthesis of other secondary metabolites

Carbapenems are broad-spectrum beta-lactam antibiotics, which are often considered as the antibiotics of last resort. A naturally occurring carbapenem, thienamycin, was first discovered in Streptomyces cattleya. This diagram shows how a simple carbapenem, carbapenem-3-carboxylate, is synthesized from malonyl-CoA and pyrroline-5-carboxylate. For structurally complex carbapenems, such as thienamycin, olivanic acid, epi-thienamycin and carbapenems of the OA-6129 group, uncertainty remains about the mechanism and timing for the inversion of the C-5 carbapenam bridgehead, the desaturation of the C-2/C-3 bond and the attachment of the C-2 and C-6 side chains.

Reactions:
* L-Glutamate => L-Glutamyl 5-phosphate. ATP + L-Glutamate <=> ADP + L-Glutamyl 5-phosphate (R00239, EC 2.7.2.11). Catalysed by glutamate 5-kinase: proB (LK443_06275).
* L-Glutamyl 5-phosphate => L-Glutamate 5-semialdehyde. L-Glutamate 5-semialdehyde + Orthophosphate + NADP+ <=> L-Glutamyl 5-phosphate + NADPH + H+ (R03313, EC 1.2.1.41). Catalysed by glutamate-5-semialdehyde dehydrogenase: LK443_06280.
